# Amino acid metabolism > aspartate group amino acid biosynthesis > aspartate-derived amino acids > methionine > salvage pathway

Organism: Lotus japonicus
Source: MapMan bin assignment (MapMan store resource 543)

Amino acid metabolism > aspartate group amino acid biosynthesis > aspartate-derived amino acids > methionine > salvage pathway > methylthioadenosine nucleosidase (MTN) (1):
- lotjagi1g1v0560700

Amino acid metabolism > aspartate group amino acid biosynthesis > aspartate-derived amino acids > methionine > salvage pathway > methylthioribose kinase (MTK) (1):
- lotjagi5g1v0326400

Amino acid metabolism > aspartate group amino acid biosynthesis > aspartate-derived amino acids > methionine > salvage pathway > trifunctional methylthioribulose-1-phosphate dehydratase/enolase/phosphatase (DEP) (2):
- lotjagi3g1v0046900
- lotjagi3g1v0153500_lc

Amino acid metabolism > aspartate group amino acid biosynthesis > aspartate-derived amino acids > methionine > salvage pathway > acireductone dioxygenase (ARD) (3):
- lotjagi3g1v0091100_lc
- lotjagi5g1v0310400
- lotjagi5g1v0310600

Identifier: 4.2.2.6.4
Parent bin: Amino acid metabolism > aspartate group amino acid biosynthesis > aspartate-derived amino acids > methionine
Child terms with annotated genes: Amino acid metabolism > aspartate group amino acid biosynthesis > aspartate-derived amino acids > methionine > salvage pathway > methylthioadenosine nucleosidase (MTN) (1); Amino acid metabolism > aspartate group amino acid biosynthesis > aspartate-derived amino acids > methionine > salvage pathway > methylthioribose kinase (MTK) (1); Amino acid metabolism > aspartate group amino acid biosynthesis > aspartate-derived amino acids > methionine > salvage pathway > trifunctional methylthioribulose-1-phosphate dehydratase/enolase/phosphatase (DEP) (2); Amino acid metabolism > aspartate group amino acid biosynthesis > aspartate-derived amino acids > methionine > salvage pathway > acireductone dioxygenase (ARD) (3)
